Pathway: Ribosome - Hippoglossus stenolepis (Pacific halibut)
KEGG pathway hsp03010
Organism: Hippoglossus stenolepis (Pacific halibut) (Eukaryotes > Animals > Fishes > other Teleostei)
Projected from a reference pathway through KEGG orthologs, so not all of it need apply to this organism.
Class: Genetic Information Processing > Translation

[Genes]
118118452: small subunit 18S ribosomal RNA [K01979]
mrpl1 (118115546): large subunit ribosomal protein L1 [K02863]
mrpl10 (118100805): large subunit ribosomal protein L10 [K02864]
rpl10a (118111216): large subunit ribosomal protein L10Ae [K02865]
rpl10 (118110953): large subunit ribosomal protein L10e [K02866]
mrpl11 (118112602): large subunit ribosomal protein L11 [K02867]
rpl11 (118124666): large subunit ribosomal protein L11e [K02868]
rpl12 (118110736): large subunit ribosomal protein L12e [K02870]
mrpl13 (118113098): large subunit ribosomal protein L13 [K02871]
rpl13 (118111081): large subunit ribosomal protein L13e [K02873]
mrpl14 (118119435): large subunit ribosomal protein L14 [K02874]
rpl14 (118125201): large subunit ribosomal protein L14e [K02875]
mrpl15 (118098608): large subunit ribosomal protein L15 [K02876]
rpl15 (118124702): large subunit ribosomal protein L15e [K02877]
mrpl16 (118114335): large subunit ribosomal protein L16 [K02878]
mrpl17 (118114096): large subunit ribosomal protein L17 [K02879]
rpl17 (118125891): large subunit ribosomal protein L17e [K02880]
mrpl18 (118112168): large subunit ribosomal protein L18 [K02881]
rpl18a (118101369): large subunit ribosomal protein L18Ae [K02882]
rpl18 (118113616): large subunit ribosomal protein L18e [K02883]
mrpl19 (118099944): large subunit ribosomal protein L19 [K02884]
mrpl2 (118119206): large subunit ribosomal protein L2 [K02886]
mrpl20 (118104530): large subunit ribosomal protein L20 [K02887]
mrpl21 (118099309): large subunit ribosomal protein L21 [K02888]
rpl21 (118098553): large subunit ribosomal protein L21e [K02889]
mrpl22 (118122019): large subunit ribosomal protein L22 [K02890]
rpl22l1 (118098349): large subunit ribosomal protein L22e [K02891]
rpl22 (118104576): large subunit ribosomal protein L22e [K02891]
118111510: large subunit ribosomal protein L22e [K02891]
mrpl23 (118109215): large subunit ribosomal protein L23 [K02892]
rpl23a (118122604): large subunit ribosomal protein L23Ae [K02893]
rpl23 (118123577): large subunit ribosomal protein L23e [K02894]
mrpl24 (118124519): large subunit ribosomal protein L24 [K02895]
rsl24d1 (118109485): large subunit ribosomal protein L24e [K02896]
rpl24 (118119950): large subunit ribosomal protein L24e [K02896]
rpl26 (118112294): large subunit ribosomal protein L26e [K02898]
mrpl27 (118101123): large subunit ribosomal protein L27 [K02899]
rpl27a (118109415): large subunit ribosomal protein L27Ae [K02900]
rpl27 (118123048): large subunit ribosomal protein L27e [K02901]
mrpl28 (118106192): large subunit ribosomal protein L28 [K02902]
rpl28 (118125543): large subunit ribosomal protein L28e [K02903]
rpl29 (118105327): large subunit ribosomal protein L29e [K02905]
mrpl3 (118125151): large subunit ribosomal protein L3 [K02906]
mrpl30 (118120175): large subunit ribosomal protein L30 [K02907]
rpl30 (118125027): large subunit ribosomal protein L30e [K02908]
rpl31 (118103362): large subunit ribosomal protein L31e [K02910]
mrpl32 (118114384): large subunit ribosomal protein L32 [K02911]
rpl32 (118110544): large subunit ribosomal protein L32e [K02912]
mrpl33 (118115924): large subunit ribosomal protein L33 [K02913]
mrpl34 (118118419): large subunit ribosomal protein L34 [K02914]
rpl34 (118103011): large subunit ribosomal protein L34e [K02915]
mrpl35 (118116464): large subunit ribosomal protein L35 [K02916]
rpl35a (118106025): large subunit ribosomal protein L35Ae [K02917]
118115393: 60S ribosomal protein L35 [K02918]
mrpl36 (118125144): large subunit ribosomal protein L36 [K02919]
rpl36 (118121546): large subunit ribosomal protein L36e [K02920]
rpl37a (118118116): large subunit ribosomal protein L37Ae [K02921]
rpl37 (118125612): large subunit ribosomal protein L37e [K02922]
rpl38 (118100448): large subunit ribosomal protein L38e [K02923]
rpl39 (118111982): large subunit ribosomal protein L39e [K02924]
118123413: large subunit ribosomal protein L3e [K02925]
rpl3 (118123492): large subunit ribosomal protein L3e [K02925]
mrpl4 (118099188): large subunit ribosomal protein L4 [K02926]
uba52 (118120732): ubiquitin-60S ribosomal protein L40 [K02927]
rpl36a (118112327): large subunit ribosomal protein L44e [K02929]
118109513: large subunit ribosomal protein L4e [K02930]
rpl5a (118117178): large subunit ribosomal protein L5e [K02932]
118121171: large subunit ribosomal protein L5e [K02932]
rpl6 (118115171): large subunit ribosomal protein L6e [K02934]
mrpl12 (118123075): large subunit ribosomal protein L7/L12 [K02935]
rpl7a (118126055): large subunit ribosomal protein L7Ae [K02936]
rpl7 (118098939): large subunit ribosomal protein L7e [K02937]
rpl8 (118120335): large subunit ribosomal protein L8e [K02938]
mrpl9 (118124890): large subunit ribosomal protein L9 [K02939]
rpl9 (118118845): large subunit ribosomal protein L9e [K02940]
rplp0 (118104866): large subunit ribosomal protein LP0 [K02941]
rplp1 (118125254): large subunit ribosomal protein LP1 [K02942]
rplp2a (118105378): large subunit ribosomal protein LP2 [K02943]
118113574: large subunit ribosomal protein LP2 [K02943]
mrps10 (118099935): small subunit ribosomal protein S10 [K02946]
rps10 (118102457): small subunit ribosomal protein S10e [K02947]
mrps11 (118104404): small subunit ribosomal protein S11 [K02948]
rps11 (118123059): small subunit ribosomal protein S11e [K02949]
mrps12 (118113807): small subunit ribosomal protein S12 [K02950]
rps12 (118099712): small subunit ribosomal protein S12e [K02951]
rps13 (118109983): small subunit ribosomal protein S13e [K02953]
mrps14 (118117849): small subunit ribosomal protein S14 [K02954]
rps14 (118122071): small subunit ribosomal protein S14e [K02955]
mrps15 (118113394): small subunit ribosomal protein S15 [K02956]
rps15a (118121593): small subunit ribosomal protein S15Ae [K02957]
rps15 (118117794): small subunit ribosomal protein S15e [K02958]
mrps16 (118105416): small subunit ribosomal protein S16 [K02959]
rps16 (118101953): small subunit ribosomal protein S16e [K02960]
mrps17 (118122105): small subunit ribosomal protein S17 [K02961]
zgc:114188 (118109608): small subunit ribosomal protein S17e [K02962]
rps17 (118113342): small subunit ribosomal protein S17e [K02962]
mrps18a (118099809): small subunit ribosomal protein S18 [K02963]
mrps18c (118125893): small subunit ribosomal protein S18 [K02963]
rps18 (124855006): small subunit ribosomal protein S18e [K02964]
rps19 (118114171): small subunit ribosomal protein S19e [K02966]
118125169: small subunit ribosomal protein S19e [K02966]
mrps2 (118125597): small subunit ribosomal protein S2 [K02967]
rps20 (118098822): small subunit ribosomal protein S20e [K02969]
mrps21 (118125266): small subunit ribosomal protein S21 [K02970]
rps21 (118110856): small subunit ribosomal protein S21e [K02971]
rps23 (118105487): small subunit ribosomal protein S23e [K02973]
rps24 (118118687): small subunit ribosomal protein S24e [K02974]
118104661: small subunit ribosomal protein S26e [K02976]
rps27a (118118815): ubiquitin-40S ribosomal protein S27a [K02977]
rps27l (118109528): small subunit ribosomal protein S27e [K02978]
118113594: small subunit ribosomal protein S27e [K02978]
118120826: small subunit ribosomal protein S27e [K02978]
rps27.1 (118125219): small subunit ribosomal protein S27e [K02978]
rps28 (118118387): small subunit ribosomal protein S28e [K02979]
rps29 (118099067): small subunit ribosomal protein S29e [K02980]
rps2 (118123419): small subunit ribosomal protein S2e [K02981]
faua (118099692): FAU ubiquitin like and ribosomal protein S30 fusion a [K02983]
rps3a (118122631): small subunit ribosomal protein S3Ae [K02984]
rps3 (118105847): small subunit ribosomal protein S3e [K02985]
rps4x (118102971): small subunit ribosomal protein S4e [K02987]
mrps5 (118119354): small subunit ribosomal protein S5 [K02988]
rps5 (118124757): small subunit ribosomal protein S5e [K02989]
mrps6 (124854587): small subunit ribosomal protein S6 [K02990]
rps6 (118123543): 40S ribosomal protein S6 [K02991]
mrps7 (118122805): small subunit ribosomal protein S7 [K02992]
rps7 (118099567): small subunit ribosomal protein S7e [K02993]
118118037: small subunit ribosomal protein S8e [K02995]
mrps9 (118103553): small subunit ribosomal protein S9 [K02996]
rps9 (118113530): small subunit ribosomal protein S9e [K02997]
rpsa (118123838): small subunit ribosomal protein SAe [K02998]
rack1 (118112479): guanine nucleotide-binding protein subunit beta-2-like 1 protein [K14753]
mrpl58 (118100137): peptidyl-tRNA hydrolase ICT1, mitochondrial [K15033; EC 3.1.1.29]
aurkaip1 (118111649): aurora kinase A-interacting protein [K16830]
mrps22 (118106120): small subunit ribosomal protein S22 [K17401]
mrps23 (118106477): small subunit ribosomal protein S23 [K17402]
mrps24 (118125464): small subunit ribosomal protein S24 [K17403]
mrps25 (118110849): small subunit ribosomal protein S25 [K17404]
mrps26 (118116891): small subunit ribosomal protein S26 [K17405]
mrps27 (118115596): small subunit ribosomal protein S27 [K17406]
mrps28 (118116430): small subunit ribosomal protein S28 [K17407]
dap3 (118114233): 28S ribosomal protein S29, mitochondrial [K17408]
mrps30 (124852366): small subunit ribosomal protein S30 [K17409]
mrps31 (124854862): small subunit ribosomal protein S31 [K17410]
mrps33 (118101959): small subunit ribosomal protein S33 [K17411]
mrps34 (118123123): small subunit ribosomal protein S34 [K17412]
mrps35 (118109398): small subunit ribosomal protein S35 [K17413]
kgd4 (118114899): small subunit ribosomal protein S36 [K17414]
mrpl37 (118118249): large subunit ribosomal protein L37 [K17418]
mrpl38 (118101095): large subunit ribosomal protein L38 [K17419]
mrpl39 (118103298): large subunit ribosomal protein L39 [K17420]
mrpl41 (118115110): large subunit ribosomal protein L41 [K17422]
mrpl42 (118101486): large subunit ribosomal protein L42 [K17423]
mrpl43 (118100930): large subunit ribosomal protein L43 [K17424]
mrpl44 (118106609): large subunit ribosomal protein L44 [K17425; EC 3.1.26.-]
mrpl46 (118104396): large subunit ribosomal protein L46 [K17427]
mrpl47 (118120796): large subunit ribosomal protein L47 [K17428]
mrpl48 (118102507): large subunit ribosomal protein L48 [K17429]
mrpl49 (118110954): large subunit ribosomal protein L49 [K17430]
mrpl51 (118113255): large subunit ribosomal protein L51 [K17432]
mrpl52 (118102825): large subunit ribosomal protein L52 [K17433]
mrpl54 (118120748): large subunit ribosomal protein L54 [K17435]
mrpl55 (118121405): large subunit ribosomal protein L55 [K17436]
ptcd3 (118112655): pentatricopeptide repeat domain-containing protein 3, mitochondrial [K17659]
12S rRNA (5405774): mitochondrial 12S ribosomal RNA [K26191]
16S rRNA (5405799): mitochondrial 16S ribosomal RNA [K26192]
